scopoletin biosynthesis

Organism: Zea mays Ki3
Source: MaizeGDB_E2P2_Ki3 E2P2 pathway table (computationally predicted pathway/genome database)

Identifier: PWY-6792
Pathway class: Coumarins Biosynthesis
Linked pathways: (E)-caffeoyl-CoA -> phenylpropanoid biosynthesis
Evidence in the reference record: experimental
References: PMID 18547395

Summary (from the reference record of this pathway):
Scopoletin (7-hydroxy-6-methoxy coumarin) is a hydroxycoumarin. It is found in a number of plant species including Arabidopsis, cassava, sweet potato, sunflower, cotton and tobacco [PMID 19004461, 18547395]. Scopoletin is thought to be involved in plant defense responses. In tobacco, accumulation of scopoletin was shown to strongly correlate with tobacco mosaic virus-induced localized acquired resistance [PMID 12060240]. Scopoletin was indicated to have many pharmacological effects as well, such as antidepressant [PMID 20599906], anti-arthritic [PMID 21078410], anti-gastro-esophageal inflammatory [PMID 21163341], potential in ameliorate insulin resistance [PMID 20886413], and potential in treatment of hypertriglyceridemia [PMID 17786283]. In addition, it was also shown to have antitermite activity [PMID 20563628]. The biosynthesis pathway leading to scopoletin in plants is still largely unclear. Genetic and biochemical evidence in Arabidopsis supports that, in this plant, scopoletin is derived from feruloyl-CoA, not ferulate [PMID 18547395] as previously thought. A 2-oxoglutarate-dependent dioxygenase is responsible for the ortho-hydroxylation of feruloyl-CoA, an important branch point from lignin biosynthesis. Ortho-hydroxylation of the feruloyl-CoA aromatic ring is followed by trans-cis isomerization of the side chain, and subsequent lactonization to close the ring and yield scopoletin. The mechanism of the E-Z isomerization step in the biosynthesis of coumarins varies between genera or even species, for being either light-dependent photoisomerization or light-independent enzyme catalyzed isomerization [PMID 19004461]. It is not clear what mechanism is involved in the above depicted scopoletin biosynthesis pathway in Arabidopsis.

Reaction steps:
1. S-adenosyl-L-methionine + (E)-caffeoyl-CoA => H+ + feruloyl-CoA + S-adenosyl-L-homocysteine (EC 2.1.1.104; CAFFEOYL-COA-O-METHYLTRANSFERASE-RXN)
   enzyme: caffeoyl-CoA O-methyltransferase, encoded by Zm00029ab104750, Zm00029ab206380, Zm00029ab206390, Zm00029ab275520, Zm00029ab285080, Zm00029ab391620, Zm00029ab434890
2. feruloyl-CoA + 2-oxoglutarate + dioxygen => 6'-hydroxyferuloyl-CoA + succinate + CO2 (EC 1.14.11; RXN-12349)
   no enzyme is linked to this step in the database
3. 6'-hydroxyferuloyl-CoA => scopoletin + coenzyme A (RXN-12350; spontaneous)

Genes (7): Zm00029ab104750, Zm00029ab206380, Zm00029ab206390, Zm00029ab275520, Zm00029ab285080, Zm00029ab391620, Zm00029ab434890
